A KEGG organism pathway
Organism: Ralstonia pickettii DTP0602 (Prokaryotes > Bacteria > Betaproteobacteria > Ralstonia)
Genes are placed on KEGG's reference pathway by orthology. The organism may not use every step.

## Reaction sequence 1 (genes listed for only part of it)
Step 1: GTP => 2,5-Diamino-6-(5-phospho-D-ribosylamino)pyrimidin-4(3H)-one. GTP + 4 H2O <=> Formate + 2,5-Diamino-6-(5-phospho-D-ribosylamino)pyrimidin-4(3H)-one + 2 Orthophosphate (R00425, EC 3.5.4.25). Catalysed by GTP cyclohydrolase II: N234_29680; 3,4-dihydroxy 2-butanone 4-phosphate synthase / GTP cyclohydrolase II: N234_16140.
Step 2: 2,5-Diamino-6-(5-phospho-D-ribosylamino)pyrimidin-4(3H)-one => 5-Amino-6-(5'-phosphoribosylamino)uracil. 2,5-Diamino-6-(5-phospho-D-ribosylamino)pyrimidin-4(3H)-one + H2O <=> 5-Amino-6-(5'-phosphoribosylamino)uracil + Ammonia (R03459, EC 3.5.4.26). Catalysed by diaminohydroxyphosphoribosylaminopyrimidine deaminase / 5-amino-6-(5-phosphoribosylamino)uracil reductase: ribD (N234_16105).
Step 3: 5-Amino-6-(5'-phosphoribosylamino)uracil => 5-Amino-6-(5'-phospho-D-ribitylamino)uracil. 5-Amino-6-(5'-phospho-D-ribitylamino)uracil + NADP+ <=> 5-Amino-6-(5'-phosphoribosylamino)uracil + NADPH + H+ (R03458, EC 1.1.1.193). Catalysed by diaminohydroxyphosphoribosylaminopyrimidine deaminase / 5-amino-6-(5-phosphoribosylamino)uracil reductase: ribD.
Step 4: 5-Amino-6-(5'-phospho-D-ribitylamino)uracil => 5-Amino-6-(1-D-ribitylamino)uracil. Reaction R07280. No gene is listed for this step.
Step 5: New starting compound: D-Ribulose 5-phosphate => L-3,4-Dihydroxybutan-2-one 4-phosphate. D-Ribulose 5-phosphate <=> L-3,4-Dihydroxybutan-2-one 4-phosphate + Formate (R07281, EC 4.1.99.12). Catalysed by 3,4-dihydroxy 2-butanone 4-phosphate synthase: N234_27230; 3,4-dihydroxy 2-butanone 4-phosphate synthase / GTP cyclohydrolase II: N234_16140.
Step 6: 5-Amino-6-(1-D-ribitylamino)uracil + L-3,4-Dihydroxybutan-2-one 4-phosphate => 6,7-Dimethyl-8-(D-ribityl)lumazine. 5-Amino-6-(1-D-ribitylamino)uracil + L-3,4-Dihydroxybutan-2-one 4-phosphate <=> 6,7-Dimethyl-8-(D-ribityl)lumazine + 2 H2O + Orthophosphate (R04457, EC 2.5.1.78). Catalysed by 6,7-dimethyl-8-ribityllumazine synthase: N234_16145.
Step 7: 6,7-Dimethyl-8-(D-ribityl)lumazine => Riboflavin. 2 6,7-Dimethyl-8-(D-ribityl)lumazine <=> Riboflavin + 5-Amino-6-(1-D-ribitylamino)uracil (R00066, EC 2.5.1.9). Catalysed by riboflavin synthase: N234_16110.
Step 8: Riboflavin => FMN. ATP + Riboflavin <=> ADP + FMN (R00549, EC 2.7.1.26). Catalysed by riboflavin kinase / FMN adenylyltransferase: N234_22400, N234_17375.
Step 9: FMN => FAD. ATP + FMN <=> Diphosphate + FAD (R00161, EC 2.7.7.2). Catalysed by riboflavin kinase / FMN adenylyltransferase: N234_22400, N234_17375.

## Further reactions
- FMN => Riboflavin. FMN + H2O <=> Riboflavin + Orthophosphate (R00548, EC 3.1.3.2). Catalysed by acid phosphatase (class A): N234_27305.
- Reduced FMN => Dimethylbenzimidazole. Reduced FMN + Oxygen <=> Dimethylbenzimidazole + D-Erythrose 4-phosphate + H2O (R09083, EC 1.13.11.79). Catalysed by 5,6-dimethylbenzimidazole synthase: N234_09705.
- Dimethylallyl phosphate + Reduced FMN => Prenylated FMNH2. Dimethylallyl phosphate + Reduced FMN <=> Prenylated FMNH2 + Orthophosphate (R11225, EC 2.5.1.129). Catalysed by flavin prenyltransferase: N234_18905.
- FMN => Reduced FMN. Reduced FMN + NADP+ <=> FMN + NADPH + H+ (R05706, EC 1.5.1.38). Catalysed by FMN reductase: N234_13075.
- FAD => FADH2. FADH2 + NAD+ <=> FAD + NADH + H+ (R09748, EC 1.5.1.37). Catalysed by flavin reductase: N234_22410.
- Dimethylallyl diphosphate => Dimethylallyl phosphate. Dimethylallyl diphosphate + H2O <=> Dimethylallyl phosphate + Orthophosphate (R12896, EC 3.6.1.-). Catalysed by ADP-ribose diphosphatase: N234_05005.

## Compounds on the reference map, across all species
FAD; GTP; FMN; D-Ribulose 5-phosphate; Dimethylallyl diphosphate; Riboflavin; Ribitol; Reduced riboflavin; 5-Amino-6-(5'-phosphoribosylamino)uracil; 2,5-Diamino-6-(5-phospho-D-ribosylamino)pyrimidin-4(3H)-one; FADH2; Prenol; Lumichrome; Reduced FMN; Dimethylbenzimidazole; 6,7-Dimethyl-8-(D-ribityl)lumazine; 5-Amino-6-(5'-phospho-D-ribitylamino)uracil; 5-Amino-6-(1-D-ribitylamino)uracil; 7-Hydroxy-6-methyl-8-ribityllumazine; L-3,4-Dihydroxybutan-2-one 4-phosphate; 2-Amino-5-formylamino-6-(5-phospho-D-ribosylamino)pyrimidin-4(3H)-one; 2,5-Diamino-6-(5-phospho-D-ribitylamino)pyrimidin-4(3H)-one; Dimethylallyl phosphate; Prenylated FMNH2

This pathway is Riboflavin metabolism - Ralstonia pickettii DTP0602.
KEGG pathway rpj00740
Class: Metabolism > Metabolism of cofactors and vitamins

## Related pathways
- Pentose phosphate pathway; Pentose and glucuronate interconversions; Purine metabolism; Porphyrin metabolism; Terpenoid backbone biosynthesis
